Cholesterol metabolism in Photobacterium phosphoreum
Subsystem of Photobacterium_phosphoreum_MAG_03_testmultiplegenomes (TheMEMOLab/SalmonMicrobialGenomeAtlas_SMGA), a genome-scale metabolic model of Photobacterium phosphoreum. It holds 4 reactions and 3 genes.

reaction | equation | compartment | EC | gene rule | PMID
DMATT: Dimethylallyltranstransferase | Dimethylallyl diphosphate + Isopentenyl diphosphate => Geranyl diphosphate + Diphosphate | cytosol | 2.5.1.1 | Photobacterium_phosphoreum_MAG_03__testmultiplegenomes.RAST.CDS.3181 | -
GRTT: Geranyltranstransferase | Geranyl diphosphate + Isopentenyl diphosphate => Farnesyl diphosphate + Diphosphate | cytosol | 2.5.1.10 | Photobacterium_phosphoreum_MAG_03__testmultiplegenomes.RAST.CDS.3181 | -
FT: Farnesyltranstransferase (Trans, Trans, Cis-Geranylgeranyl Diphosphate-Generating) | Farnesyl diphosphate + Isopentenyl diphosphate => Diphosphate + trans,trans,cis-Geranylgeranyl diphosphate | cytosol | 2.5.1.- | Photobacterium_phosphoreum_MAG_03__testmultiplegenomes.RAST.CDS.1186 | -
OCTDPS: Octaprenyl pyrophosphate synthase | Farnesyl diphosphate + 5 Isopentenyl diphosphate => all-trans-Octaprenyl diphosphate + 5 Diphosphate | cytosol | 2.5.1.90 | Photobacterium_phosphoreum_MAG_03__testmultiplegenomes.RAST.CDS.3972 | -